Calvin cycle in Muricoccus nepalensis

Class: Carbohydrate biosynthesis. Proteins placed by automatic annotation (unreviewed entries).

Member: fructose-bisphosphate aldolase (EC 4.1.2.13). Genes: EAH89_04100 (A0A502GG11)
  beta-D-fructose 1,6-bisphosphate = D-glyceraldehyde 3-phosphate + dihydroxyacetone phosphate [RHEA:14729]
